Organism: Thiomonas delicata. Proteins placed by automatic annotation (unreviewed entries).

Member: glycerol-3-phosphate dehydrogenase [NAD(P)(+)] (EC 1.1.1.94); glycerol-3-phosphate dehydrogenase (NAD(+)) (EC 1.1.1.8). Genes: gpsA (THIARS_40102, A0A238CZQ7), gpsA (THIARS_60968, A0A238D4U0)
  sn-glycerol 3-phosphate + NAD(+) = dihydroxyacetone phosphate + NADH + H(+) [RHEA:11092]
  sn-glycerol 3-phosphate + NADP(+) = dihydroxyacetone phosphate + NADPH + H(+) [RHEA:11096]

Pathway: glycerophospholipid metabolism (membrane lipid metabolism) in Thiomonas delicata.
